# Protein homeostasis > protein quality control > ER Quality Control (ERQC) machinery > calnexin/calreticulin chaperone system

Organism: Spirodela polyrhiza
Source: MapMan bin assignment (MapMan store resource 545)

Protein homeostasis > protein quality control > ER Quality Control (ERQC) machinery > calnexin/calreticulin chaperone system > CNX-CRT cycle (3):
spipo18g0024400, spipo19g0011700, spipo4g0087900

Protein homeostasis > protein quality control > ER Quality Control (ERQC) machinery > calnexin/calreticulin chaperone system > UDP-glucose glycoprotein glucosyltransferase (UGGT) (1):
spipo21g0021800

Protein homeostasis > protein quality control > ER Quality Control (ERQC) machinery > calnexin/calreticulin chaperone system > alpha-1,2 mannosidase (MNS) (1):
- spipo18g0033100

Protein homeostasis > protein quality control > ER Quality Control (ERQC) machinery > calnexin/calreticulin chaperone system > alpha-1,2 exomannosidase (MNL) (1):
spipo2g0056700

Identifier: 19.1.1.1
Parent bin: Protein homeostasis > protein quality control > ER Quality Control (ERQC) machinery
Child terms with annotated genes: Protein homeostasis > protein quality control > ER Quality Control (ERQC) machinery > calnexin/calreticulin chaperone system > CNX-CRT cycle (3); Protein homeostasis > protein quality control > ER Quality Control (ERQC) machinery > calnexin/calreticulin chaperone system > UDP-glucose glycoprotein glucosyltransferase (UGGT) (1); Protein homeostasis > protein quality control > ER Quality Control (ERQC) machinery > calnexin/calreticulin chaperone system > alpha-1,2 mannosidase (MNS) (1); Protein homeostasis > protein quality control > ER Quality Control (ERQC) machinery > calnexin/calreticulin chaperone system > alpha-1,2 exomannosidase (MNL) (1)
